Organism: Peptacetobacter hiranonis DSM 13275, genome GCF_008151785.1 (Clostridia); 21 of 21 orthologous groups of one pathway present.

- RpsA, Ribosomal protein S1 (COG0539): KGNDJEFE_RS08835 (WP_006439061.1, 423 aa)
- RpsB, Ribosomal protein S2 (COG0052): KGNDJEFE_RS07055 (WP_040410441.1, 244 aa)
- RpsC, Ribosomal protein S3 (COG0092): KGNDJEFE_RS00225 (WP_006440502.1, 263 aa)
- RpsD, Ribosomal protein S4 or related protein (COG0522): KGNDJEFE_RS00120 (WP_006440524.1, 207 aa), KGNDJEFE_RS01090 (WP_006440977.1, 198 aa)
- RpsE, Ribosomal protein S5 (COG0098): KGNDJEFE_RS00170 (WP_006440515.1, 168 aa)
- RpsF, Ribosomal protein S6 (COG0360): KGNDJEFE_RS01035 (WP_006440970.1, 94 aa)
- RpsG, Ribosomal protein S7 (COG0049): KGNDJEFE_RS00275 (WP_006440492.1, 156 aa)
- RpsH, Ribosomal protein S8 (COG0096): KGNDJEFE_RS00185 (WP_006440511.1, 132 aa)
- RpsI, Ribosomal protein S9 (COG0103): KGNDJEFE_RS00080 (WP_040410595.1, 130 aa)
- RpsJ, Ribosomal protein S10 (COG0051): KGNDJEFE_RS00260 (WP_006440495.1, 103 aa)
- RpsK, Ribosomal protein S11 (COG0100): KGNDJEFE_RS00125 (WP_006440523.1, 132 aa)
- RpsL, Ribosomal protein S12 (COG0048): KGNDJEFE_RS00280 (WP_040410588.1, 139 aa)
- RpsM, Ribosomal protein S13 (COG0099): KGNDJEFE_RS00130 (WP_040410593.1, 123 aa)
- RpsN, Ribosomal protein S14 (COG0199): KGNDJEFE_RS00190 (WP_006440509.1, 61 aa)
- RpsO, Ribosomal protein S15P/S13E (COG0184): KGNDJEFE_RS07305 (WP_040410435.1, 86 aa)
- RpsP, Ribosomal protein S16 (COG0228): KGNDJEFE_RS07570 (WP_040410420.1, 83 aa)
- RpsQ, Ribosomal protein S17 (COG0186): KGNDJEFE_RS00210 (WP_040410590.1, 84 aa)
- RpsR, Ribosomal protein S18 (COG0238): KGNDJEFE_RS01045 (WP_040410706.1, 75 aa)
- RpsS, Ribosomal protein S19 (COG0185): KGNDJEFE_RS00235 (WP_006440500.1, 93 aa)
- RpsT, Ribosomal protein S20 (COG0268): KGNDJEFE_RS09135 (WP_040410674.1, 88 aa)
- RpsU, Ribosomal protein S21 (COG0828): KGNDJEFE_RS09065 (WP_002844447.1, 59 aa)

Pathway or system: Ribosome 30S subunit.
